A KEGG organism pathway
Organism: Bacterioplanoides sp. SCSIO 12839 (Prokaryotes > Bacteria > other Gammaproteobacteria > Bacterioplanoides)
Projected from a reference pathway through KEGG orthologs, so not all of it need apply to this organism.
Only part of this genome's gene assignments is listed here.

## Reaction sequence 1 (genes listed for only part of it)
1) Sulfur-carrier protein => Adenylyl-[sulfur-carrier protein]. Reaction R07459.
2) Adenylyl-[sulfur-carrier protein] => Thiocarboxy-[sulfur-carrier protein]. [Enzyme]-S-sulfanylcysteine + Adenylyl-[sulfur-carrier protein] + Reduced acceptor <=> AMP + Thiocarboxy-[sulfur-carrier protein] + [Enzyme]-cysteine + Acceptor (R07461, EC 2.8.1.4). Catalysed by tRNA uracil 4-sulfurtransferase: thiI (KFF03_08915).
3) New starting compound: Glycine => Iminoglycine. Glycine + Oxygen <=> Iminoglycine + Hydrogen peroxide (R07463, EC 1.4.3.19). Catalysed by glycine oxidase: KFF03_11525.
4) 1-Deoxy-D-xylulose 5-phosphate + Iminoglycine + Thiocarboxy-[sulfur-carrier protein] => 2-[(2R,5Z)-2-Carboxy-4-methylthiazol-5(2H)-ylidene]ethyl phosphate. 1-Deoxy-D-xylulose 5-phosphate + Iminoglycine + Thiocarboxy-[sulfur-carrier protein] <=> 2-[(2R,5Z)-2-Carboxy-4-methylthiazol-5(2H)-ylidene]ethyl phosphate + Sulfur-carrier protein + 2 H2O (R10247, EC 2.8.1.10). Catalysed by thiazole synthase: KFF03_11515.
5) 2-[(2R,5Z)-2-Carboxy-4-methylthiazol-5(2H)-ylidene]ethyl phosphate => 2-(2-Carboxy-4-methylthiazol-5-yl)ethyl phosphate. Reaction R09977.
6) New starting compound: Aminoimidazole ribotide => 4-Amino-2-methyl-5-(phosphooxymethyl)pyrimidine. Aminoimidazole ribotide + S-Adenosyl-L-methionine <=> 4-Amino-2-methyl-5-(phosphooxymethyl)pyrimidine + 5'-Deoxyadenosine + L-Methionine + Formate + CO (R03472, EC 4.1.99.17). Catalysed by phosphomethylpyrimidine synthase: thiC (KFF03_11530).
7) 4-Amino-2-methyl-5-(phosphooxymethyl)pyrimidine => 4-Amino-5-hydroxymethyl-2-methylpyrimidine diphosphate. Reaction R04509.
8) 4-Amino-5-hydroxymethyl-2-methylpyrimidine diphosphate + 2-(2-Carboxy-4-methylthiazol-5-yl)ethyl phosphate => Thiamin monophosphate. Reaction R10712.
9) Thiamin monophosphate => Thiamin diphosphate. ATP + Thiamin monophosphate <=> ADP + Thiamin diphosphate (R00617, EC 2.7.4.16). Catalysed by thiamine-monophosphate kinase: thiL (KFF03_13580).

## Further reactions
  Thiamin monophosphate => Thiamine. Thiamin monophosphate + H2O <=> Thiamine + Orthophosphate (R02135, EC 3.1.3.1, 3.1.3.100). Catalysed by alkaline phosphatase: KFF03_02720, KFF03_14790, KFF03_14795; ribosome biogenesis GTPase / thiamine phosphate phosphatase: rsgA (KFF03_13360).
  Thiamin diphosphate => Thiamin monophosphate. Thiamin diphosphate + H2O <=> Thiamin monophosphate + Orthophosphate (R00615, EC 3.6.1.-). Catalysed by ribosome biogenesis GTPase / thiamine phosphate phosphatase: rsgA.
  Thiamin diphosphate => Thiamin triphosphate. Thiamin diphosphate + ADP <=> Thiamin triphosphate + AMP (R11319, EC 2.7.4.3). Catalysed by adenylate kinase: adk (KFF03_12890).
  D-Glyceraldehyde 3-phosphate + Pyruvate => 1-Deoxy-D-xylulose 5-phosphate. Pyruvate + D-Glyceraldehyde 3-phosphate <=> 1-Deoxy-D-xylulose 5-phosphate + CO2 (R05636, EC 2.2.1.7). Catalysed by 1-deoxy-D-xylulose-5-phosphate synthase: dxs (KFF03_01455).
  [Enzyme]-cysteine + L-Cysteine => [Enzyme]-S-sulfanylcysteine. [Enzyme]-cysteine + L-Cysteine <=> [Enzyme]-S-sulfanylcysteine + L-Alanine (R07460, EC 2.8.1.7). Catalysed by cysteine desulfurase: KFF03_12815.

This pathway is Thiamine metabolism - Bacterioplanoides sp. SCSIO 12839.
KEGG pathway bacz00730
Class: Metabolism > Metabolism of cofactors and vitamins
